L-methionine biosynthesis via de novo pathway in Helicobacter macacae MIT 99-5501

Class: Amino-acid biosynthesis. Proteins placed by automatic annotation (unreviewed entries).

Sub-pathway: L-homoserine from L-aspartate
Step 1 of 3: aspartate kinase (EC 2.7.2.4). Genes: HMPREF2086_00484 (V8CCR8)
  L-aspartate + ATP = 4-phospho-L-aspartate + ADP [RHEA:23776]
Step 2 of 3: aspartate-semialdehyde dehydrogenase (EC 1.2.1.11). Genes: asd (HMPREF2086_00932, V8C9U3)
  L-aspartate 4-semialdehyde + phosphate + NADP(+) = 4-phospho-L-aspartate + NADPH + H(+) [RHEA:24284]
Step 3 of 3: homoserine dehydrogenase (EC 1.1.1.3). Genes: HMPREF2086_01364 (V8C882)
  L-homoserine + NADP(+) = L-aspartate 4-semialdehyde + NADPH + H(+) [RHEA:15761]

Sub-pathway: L-methionine from L-homocysteine (MetE route)
Step 1 of 1: 5-methyltetrahydropteroyltriglutamate--homocysteine S-methyltransferase (EC 2.1.1.14). Genes: metE (HMPREF2086_01057, V8C771)
  5-methyltetrahydropteroyltri-L-glutamate + L-homocysteine = tetrahydropteroyltri-L-glutamate + L-methionine [RHEA:21196]

Sub-pathway: O-acetyl-L-homoserine from L-homoserine
Step 1 of 1: homoserine O-acetyltransferase (EC 2.3.1.31). Genes: metAA (HMPREF2086_01586, V8C6T3)
  L-homoserine + acetyl-CoA = O-acetyl-L-homoserine + CoA [RHEA:13701]
